Cell wall organisation > pectin > rhamnogalacturonan I > modification and degradation > rhamnogalacturonan-I O-acetyltransferase (TBL)
Avicennia marina, MapMan bin assignment (PLAZA 5.0)

Identifier: 21.3.2.2.2
Parent bin: Cell wall organisation > pectin > rhamnogalacturonan I > modification and degradation

Genes assigned to this bin (3):
- MSTRG.18227
- MSTRG.10009
- MSTRG.4002
